# Glutathione metabolism - Microbacterium aurum
KEGG pathway maur00480
Organism: Microbacterium aurum (Prokaryotes > Bacteria > Actinomycetota > Microbacterium)
Derived from the reference map by orthology, which does not show that the pathway is active here.
Class: Metabolism > Metabolism of other amino acids

Reactions:
L-Glutamate => gamma-L-Glutamyl-L-cysteine. ATP + L-Glutamate + L-Cysteine <=> ADP + Orthophosphate + gamma-L-Glutamyl-L-cysteine (R00894, EC 6.3.2.2). Catalysed by glutamate---cysteine ligase / carboxylate-amine ligase: BOH66_08795.
5-Oxoproline => L-Glutamate. ATP + 5-Oxoproline + 2 H2O <=> ADP + Orthophosphate + L-Glutamate (R00251, EC 3.5.2.9). Catalysed by 5-oxoprolinase (ATP-hydrolysing) subunit A: BOH66_14400.
Glutathione => Glutathione disulfide. Hydrogen peroxide + 2 Glutathione <=> Glutathione disulfide + 2 H2O (R00274, EC 1.11.1.9). Catalysed by glutathione peroxidase: BOH66_09490.
Cys-Gly => Glycine + L-Cysteine. Cys-Gly + H2O <=> L-Cysteine + Glycine (R00899, EC 3.4.11.1, 3.4.11.2). Catalysed by leucyl aminopeptidase: BOH66_09740; aminopeptidase N: BOH66_09835, BOH66_09125.
R-S-Cysteinylglycine => S-Substituted L-cysteine + Glycine. R-S-Cysteinylglycine + H2O <=> S-Substituted L-cysteine + Glycine (R04951, EC 3.4.11.1, 3.4.11.2). Catalysed by leucyl aminopeptidase: BOH66_09740; aminopeptidase N: BOH66_09835, BOH66_09125.
NADP+ => NADPH. Isocitrate + NADP+ <=> 2-Oxoglutarate + CO2 + NADPH + H+ (R00267, EC 1.1.1.42). Catalysed by isocitrate dehydrogenase: BOH66_13420.
NADP+ => NADPH. 6-Phospho-D-gluconate + NADP+ <=> D-Ribulose 5-phosphate + CO2 + NADPH + H+ (R01528, EC 1.1.1.44). Catalysed by 6-phosphogluconate dehydrogenase: BOH66_06875.
NADP+ => NADPH. beta-D-Glucose 6-phosphate + NADP+ <=> D-Glucono-1,5-lactone 6-phosphate + NADPH + H+ (R02736, EC 1.1.1.363, 1.1.1.49). Catalysed by glucose-6-phosphate 1-dehydrogenase: BOH66_10725, BOH66_11905.
